Organism: Prevotella histicola F0411. Proteins placed by automatic annotation (unreviewed entries).

Sub-pathway: N(1)-(5-phospho-D-ribosyl)glycinamide from 5-phospho-alpha-D-ribose 1-diphosphate
Step 2 of 2: phosphoribosylamine--glycine ligase (EC 6.3.4.13). Genes: purD (HMPREF9138_01025, G6AFZ8)
  5-phospho-beta-D-ribosylamine + glycine + ATP = N(1)-(5-phospho-beta-D-ribosyl)glycinamide + ADP + phosphate + H(+) [RHEA:17453]

Sub-pathway: N(2)-formyl-N(1)-(5-phospho-D-ribosyl)glycinamide from N(1)-(5-phospho-D-ribosyl)glycinamide (formate route)
Step 1 of 1: phosphoribosylglycinamide formyltransferase 2 (EC 6.3.1.21). Genes: purT (HMPREF9138_01210, G6AGL4)
  N(1)-(5-phospho-beta-D-ribosyl)glycinamide + formate + ATP = N(2)-formyl-N(1)-(5-phospho-beta-D-ribosyl)glycinamide + ADP + phosphate + H(+) [RHEA:24829]

Sub-pathway: 5-amino-1-(5-phospho-D-ribosyl)imidazole from N(2)-formyl-N(1)-(5-phospho-D-ribosyl)glycinamide
Step 1 of 2: phosphoribosylformylglycinamidine synthase (EC 6.3.5.3). Genes: purL (HMPREF9138_01797, G6AI70)
  N(2)-formyl-N(1)-(5-phospho-beta-D-ribosyl)glycinamide + L-glutamine + ATP + H2O = 2-formamido-N(1)-(5-O-phospho-beta-D-ribosyl)acetamidine + L-glutamate + ADP + phosphate + H(+) [RHEA:17129]
Step 2 of 2: phosphoribosylformylglycinamidine cyclo-ligase (EC 6.3.3.1). Genes: HMPREF9138_00551 (G6AEM4)
  2-formamido-N(1)-(5-O-phospho-beta-D-ribosyl)acetamidine + ATP = 5-amino-1-(5-phospho-beta-D-ribosyl)imidazole + ADP + phosphate + H(+) [RHEA:23032]

Sub-pathway: 5-amino-1-(5-phospho-D-ribosyl)imidazole-4-carboxylate from 5-amino-1-(5-phospho-D-ribosyl)imidazole (N5-CAIR route)
Step 2 of 2: 5-(carboxyamino)imidazole ribonucleotide mutase (EC 5.4.99.18). Genes: purE (HMPREF9138_01521, G6AHE4)
  5-carboxyamino-1-(5-phospho-D-ribosyl)imidazole + H(+) = 5-amino-1-(5-phospho-D-ribosyl)imidazole-4-carboxylate [RHEA:13193]

Sub-pathway: 5-amino-1-(5-phospho-D-ribosyl)imidazole-4-carboxamide from 5-amino-1-(5-phospho-D-ribosyl)imidazole-4-carboxylate
Step 1 of 2: phosphoribosylaminoimidazolesuccinocarboxamide synthase (EC 6.3.2.6). Genes: purC (HMPREF9138_00631, G6AEV4)
  5-amino-1-(5-phospho-D-ribosyl)imidazole-4-carboxylate + L-aspartate + ATP = (2S)-2-[5-amino-1-(5-phospho-beta-D-ribosyl)imidazole-4-carboxamido]succinate + ADP + phosphate + 2 H(+) [RHEA:22628]
Step 2 of 2: adenylosuccinate lyase (EC 4.3.2.2). Genes: HMPREF9138_02080 (G6AJ03)
  N(6)-(1,2-dicarboxyethyl)-AMP = fumarate + AMP [RHEA:16853]
  (2S)-2-[5-amino-1-(5-phospho-beta-D-ribosyl)imidazole-4-carboxamido]succinate = 5-amino-1-(5-phospho-beta-D-ribosyl)imidazole-4-carboxamide + fumarate [RHEA:23920]

Pathway: IMP biosynthesis via de novo pathway (purine metabolism) in Prevotella histicola F0411.
